Organism: Algoriphagus aquaeductus. Proteins placed by automatic annotation (unreviewed entries).

Sub-pathway: D-glyceraldehyde 3-phosphate and beta-D-fructose 6-phosphate from D-ribose 5-phosphate and D-xylulose 5-phosphate (non-oxidative stage)
Step 2 of 3: transaldolase (EC 2.2.1.2). Genes: tal (CLV31_104109, A0A326RU61)
  D-sedoheptulose 7-phosphate + D-glyceraldehyde 3-phosphate = D-erythrose 4-phosphate + beta-D-fructose 6-phosphate [RHEA:17053]

Sub-pathway: D-ribulose 5-phosphate from D-glucose 6-phosphate (oxidative stage)
Step 1 of 3: glucose-6-phosphate dehydrogenase (NADP(+)) (EC 1.1.1.49); glucose-6-phosphate dehydrogenase [NAD(P)(+)] (EC 1.1.1.363). Genes: zwf (CLV31_11281, A0A326RN44)
  D-glucose 6-phosphate + NADP(+) = 6-phospho-D-glucono-1,5-lactone + NADPH + H(+) [RHEA:15841]
Step 2 of 3: 6-phosphogluconolactonase (EC 3.1.1.31). Genes: pgl (CLV31_11280, A0A326RP15)
  6-phospho-D-glucono-1,5-lactone + H2O = 6-phospho-D-gluconate + H(+) [RHEA:12556]
Step 3 of 3: phosphogluconate dehydrogenase (NADP(+)-dependent, decarboxylating) (EC 1.1.1.44). Genes: CLV31_10819 (A0A326RQ05)
  6-phospho-D-gluconate + NADP(+) = D-ribulose 5-phosphate + CO2 + NADPH [RHEA:10116]

Pathway: pentose phosphate pathway (carbohydrate degradation) in Algoriphagus aquaeductus.
